A pathway in Pan troglodytes.

Interactions (the order is not curated; it follows the arrows of the diagram):
1. (MT-ND5, NDUFB2, NDUFB3, NDUFB7, NDUFB8, NDUFB9, NDUFAB1) binds (MT-ND5, NDUFB2, NDUFB3, NDUFB7, NDUFB8, NDUFB9, NDUFAB1, DMAC1) (bound by DMAC1; PMID 27626371, 27720676)
2. (NDUFB5, NDUFB10, NDUFB11) binds (NDUFB5, NDUFB10, NDUFB11, NDUFB6) (bound by NDUFB6)
3. (NDUFB5, NDUFB10, NDUFB11, NDUFB6) binds (NDUFB5, NDUFB10, NDUFB11, NDUFB6, MT-ND4, NDUFB1, NDUFB4) (bound by (MT-ND4, NDUFB1, NDUFB4))
4. (COA1 {C}, MT-ND2, NDUFC1, NDUFC2, NDUFAF1, ECSIT, ACAD9) binds (COA1, MT-ND2, NDUFC1, NDUFC2, NDUFAF1, ECSIT, ACAD9, COA1 {C}) (bound by COA1; PMID 22982022)
5. (COA1, MT-ND2, NDUFC1, NDUFC2, NDUFAF1, ECSIT, ACAD9, COA1 {C}) binds (TMEM186 {C}, MT-ND6, MT-ND4L, COA1, MT-ND2, NDUFC1, NDUFC2, NDUFAF1, ECSIT, ACAD9, COA1 {C}, TMEM126B) (bound by TMEM126B, (MT-ND6, MT-ND4L); PMID 22982022)
6. (TMEM186 {C}, MT-ND6, MT-ND4L, COA1, MT-ND2, NDUFC1, NDUFC2, NDUFAF1, ECSIT, ACAD9, COA1 {C}, TMEM126B) binds (TMEM186 {C}, COA1 {C}, MT-ND6, MT-ND4L, COA1, MT-ND2, NDUFC1, NDUFC2, NDUFAF1, ECSIT, ACAD9, NDUFA1, NDUFA10, NDUFS5) (bound by (NDUFA1, NDUFA10, NDUFS5); PMID 27626371, 27720676)
7. (TMEM186 {C}, COA1 {C}, MT-ND6, MT-ND4L, COA1, MT-ND2, NDUFC1, NDUFC2, NDUFAF1, ECSIT, ACAD9, NDUFA1, NDUFA10, NDUFS5) binds (MT-ND6, MT-ND4L, COA1, MT-ND2, NDUFC1, NDUFC2, NDUFAF1, ECSIT, ACAD9, NDUFA1, NDUFA10, NDUFS5, FOXRED1, DMAC2, TMEM70, TMEM186 {C}, COA1 {C}) (bound by (NDUFB5, NDUFB10, NDUFB11, NDUFB6, MT-ND4, NDUFB1, NDUFB4) (itself bound by (FOXRED1, DMAC2, TMEM70)))
8. (MT-ND6, MT-ND4L, COA1, MT-ND2, NDUFC1, NDUFC2, NDUFAF1, ECSIT, ACAD9, NDUFA1, NDUFA10, NDUFS5, FOXRED1, DMAC2, TMEM70, TMEM186 {C}, COA1 {C}) binds (MT-ND6, MT-ND4L, COA1, MT-ND2, NDUFC1, NDUFC2, NDUFAF1, ECSIT, ACAD9, NDUFA1, NDUFA10, NDUFS5, FOXRED1, DMAC2, TMEM70, TMEM186 {C}, COA1 {C}, [4Fe-4A] clusters, NDUFS3, NDUFA5, NDUFS2, NDUFS8, NDUFS7, NDUFAF6, NDUFAF3 {C}, NDUFAF4 {C}, MT-ND1, TIMMDC1 {C}, NDUFA3, NDUFA8, NDUFA13) (bound by ([4Fe-4A] clusters, NDUFS3, NDUFA5, NDUFS2, NDUFS8, NDUFS7, NDUFAF6, NDUFAF3 {C}, NDUFAF4 {C}, MT-ND1, TIMMDC1 {C}, NDUFA3, NDUFA8, NDUFA13))
9. (MT-ND6, MT-ND4L, COA1, MT-ND2, NDUFC1, NDUFC2, NDUFAF1, ECSIT, ACAD9, NDUFA1, NDUFA10, NDUFS5, FOXRED1, DMAC2, TMEM70, TMEM186 {C}, COA1 {C}, [4Fe-4A] clusters, NDUFS3, NDUFA5, NDUFS2, NDUFS8, NDUFS7, NDUFAF6, NDUFAF3 {C}, NDUFAF4 {C}, MT-ND1, TIMMDC1 {C}, NDUFA3, NDUFA8, NDUFA13) binds (MT-ND5, NDUFB2, NDUFB3, NDUFB7, NDUFB8, NDUFB9, NDUFAB1, DMAC1, NDUFAF2 (LOC739722), MT-ND6, MT-ND4L, COA1, MT-ND2, NDUFC1, NDUFC2, NDUFAF1, ECSIT, ACAD9, NDUFA1, NDUFA10, NDUFS5, FOXRED1, DMAC2, TMEM70, TMEM186 {C}, COA1 {C}, [4Fe-4A] clusters, NDUFS3, NDUFA5, NDUFS2, NDUFS8, NDUFS7, NDUFAF6, NDUFAF3 {C}, NDUFAF4 {C}, MT-ND1, TIMMDC1 {C}, NDUFA3, NDUFA8, NDUFA13) (bound by NDUFAF2 (LOC739722), (MT-ND5, NDUFB2, NDUFB3, NDUFB7, NDUFB8, NDUFB9, NDUFAB1, DMAC1); This intermediate only lacking the N-module is stabilized by NDUFAF2/NDUFA12L/B17.2L; PMID 27626371, 17383918, 16200211)
10. (MT-ND5, NDUFB2, NDUFB3, NDUFB7, NDUFB8, NDUFB9, NDUFAB1, DMAC1, NDUFAF2 (LOC739722), MT-ND6, MT-ND4L, COA1, MT-ND2, NDUFC1, NDUFC2, NDUFAF1, ECSIT, ACAD9, NDUFA1, NDUFA10, NDUFS5, FOXRED1, DMAC2, TMEM70, TMEM186 {C}, COA1 {C}, [4Fe-4A] clusters, NDUFS3, NDUFA5, NDUFS2, NDUFS8, NDUFS7, NDUFAF6, NDUFAF3 {C}, NDUFAF4 {C}, MT-ND1, TIMMDC1 {C}, NDUFA3, NDUFA8, NDUFA13) binds (MT-ND5, NDUFB2, NDUFB3, NDUFB7, NDUFB8, NDUFB9, NDUFAB1, DMAC1, NDUFAF2 (LOC739722), MT-ND6, MT-ND4L, COA1, MT-ND2, NDUFC1, NDUFC2, NDUFAF1, ECSIT, ACAD9, NDUFA1, NDUFA10, NDUFS5, FOXRED1, DMAC2, TMEM70, [4Fe-4A] clusters, NDUFS3, NDUFA5, NDUFS2, NDUFS8, NDUFS7, NDUFAF6, MT-ND1, NDUFA3, NDUFA8, NDUFA13, NDUFA6, NDUFA7, NDUFA12, NDUFS4, NDUFS6, NDUFV3, NDUFV1, NDUFV2, NDUFS1, NDUFA2) (bound by (NDUFV1, NDUFV2, NDUFS1, NDUFA2) (itself bound by (NDUFA6, NDUFA7, NDUFA12, NDUFS4, NDUFS6, NDUFV3)); this step cleaves CHAPERONES (TMEM186 {C}, COA1 {C}, NDUFAF3 {C}, NDUFAF4 {C}, TIMMDC1 {C}))
11. NDUFS7 modifies NDUFS7 {COOH} (modified by NDUFAF5; PMID 27226634)
12. (NDUFS3, NDUFA5, NDUFS2 {M}) binds ([4Fe-4A] clusters, NDUFS3, NDUFA5, NDUFS2, NDUFS8, NDUFS7, NDUFAF6, NDUFAF3 {C}, NDUFAF4 {C}) (bound by NDUFAF6, (NDUFS8, NDUFS7 {COOH}), (NDUFAF3 {C}, NDUFAF4 {C}); cleaved by [4Fe-4A] clusters:NUBPL complex; PMID 27623250, 27626371, 20818383, 19752196, 27720676)
13. ([4Fe-4A] clusters, NDUFS3, NDUFA5, NDUFS2, NDUFS8, NDUFS7, NDUFAF6, NDUFAF3 {C}, NDUFAF4 {C}) binds ([4Fe-4A] clusters, NDUFS3, NDUFA5, NDUFS2, NDUFS8, NDUFS7, NDUFAF6, NDUFAF3 {C}, NDUFAF4 {C}, MT-ND1, TIMMDC1 {C}) (bound by TIMMDC1 {C}, MT-ND1)
14. ([4Fe-4A] clusters, NDUFS3, NDUFA5, NDUFS2, NDUFS8, NDUFS7, NDUFAF6, NDUFAF3 {C}, NDUFAF4 {C}, MT-ND1, TIMMDC1 {C}) binds ([4Fe-4A] clusters, NDUFS3, NDUFA5, NDUFS2, NDUFS8, NDUFS7, NDUFAF6, NDUFAF3 {C}, NDUFAF4 {C}, MT-ND1, TIMMDC1 {C}, NDUFA3, NDUFA8, NDUFA13) (bound by (NDUFA3, NDUFA8, NDUFA13); PMID 27720676)
15. NDUFS2 modifies NDUFS2 {M} (modified by NDUFAF7; Essentail modification for cI assembly; PMID 24838397, 24089531)
16. necessary to maintain normal MT-ND1 synthesis leads to (NDUFAF3 {C}, NDUFAF4 {C})
17. necessary to maintain normal MT-ND1 synthesis leads to NDUFAF6
18. NUBPL binds [4Fe-4A] clusters:NUBPL complex
19. [4Fe-4A] clusters:NUBPL complex cleaves [4Fe-4A] clusters (PMID 20818383, 19752196)
20. [4Fe-4A] clusters binds [4Fe-4A] clusters:NUBPL complex
21. (NDUFV1, NDUFV2) binds (NDUFV1, NDUFV2, NDUFS1, NDUFA2) (bound by (NDUFS1, NDUFA2, [4Fe-4A] clusters); PMID 27720676)
22. COMPLEX 1 leads to [Electron transport chain]

Also drawn, without a connecting line: TMEM186; COA1

Genes and proteins (59): ND5, NDUFB2, NDUFB3, NDUFB7, NDUFB8, NDUFB9, NDUFAB1, DMAC1, LOC739722, NDUFS3, NDUFB5, TIMMDC1, ND4, NDUFAF3, FOXRED1, NDUFV1, NDUFA5, ND1, NDUFA1, COA1, TMEM126B, NDUFS1, TMEM186, NDUFA6, NDUFA3, NDUFV2, NDUFA2, NDUFA7, NDUFA12, NDUFS4, NDUFS6, NDUFV3, NDUFB10, NDUFB11, NDUFB6, NDUFB1, NDUFB4, DMAC2, TMEM70, ND2, NDUFC1, NDUFC2, NDUFAF1, ECSIT, ACAD9, ND6, ND4L, NDUFA10, NDUFS5, NDUFAF6, NUBPL, NDUFS2, NDUFAF7, NDUFS8, NDUFAF5, NDUFS7, NDUFAF4, NDUFA8, NDUFA13

Metabolites: [4Fe-4A] clusters (CHEBI:64607)

Pathway name: Mitochondrial complex I assembly model OXPHOS system
Organism: Pan troglodytes. WikiPathways WP4324.
This pathway was inferred from Homo sapiens pathway WP4324.gpml (WP4324_r137673) with a 89.0% conversion rate.
Classified as: oxidative phosphorylation pathway; electron transport chain pathway

This pathway shows how all 45 different subunits are assembled into complex 1 (relevant for the electron transport chain, also known as OXPHOS system), which chaperones (visualized with a small circle and a "C') and which post-translational modifications (a dimethylation on NDUFS2 and hydroxylation on NDUFS7, both in the Q-module) are needed for this assembly.
Most of the steps involved in this intricate process have been described in separate literature references, which have been combined in a review by Alba Signes and Erika Fernandez-Vizarra. If possible (based on the size of the protein in KD and available protein structures in Uniprot), the color of the protein structure drawings have been matched to the annotated protein DataNodes.
Abbreviations: IM, inner membrane; IMS, intermembrane space.

Linked pathways: Electron transport chain
Diagram labels: Complex I assembly: EC 1.6.5.3; ND5-module; ND4-module; ND2-module; Mitochondrial Complex I Assembly (MCIA) complex; Q/ND1-module; Q-module; Matrix; N-module; Additional subunits for final complex formation; Timeline of incorporation
Notes on components:
- DMAC1: DMAC1/TMEM261 is implicated in the stabilization and/or assembly of the ND5-module
- NDUFAF2 (LOC739722): Stabilising intermediated only lacking the N-module
- NDUFS3: 30.2 KDa (protein atlas)
- TIMMDC1 {C}: remains bound to the Q/ND1 subassembly until the last maturation steps.
- TMEM126B: Not in Figure at first step, but written down in text!
- NDUFB4: Not believed to be involved in catalysis
- TMEM70: aka cV assembly factor
- NDUFAF6: seems to participate in the assembly of the Q-module
- NDUFAF6: necessary to maintain normal MT-ND1 synthesis
- NDUFAF7: 49.2 kD (proteinatlas)
- NDUFS8: The encoded protein(TYKY) contains two [4Fe-4S] ferredoxin consensus patterns [PMID: 9837812]
- NDUFAF3 {C}: Remain bound to this module until the final assembly steps
- NDUFAF4 {C}: Remain bound to this module until the final assembly steps
Literature for components:
- DMAC1: PMID 27626371
- NDUFAF2 (LOC739722): PMID 16200211, 17383918, 27626371
- TIMMDC1 {C}: PMID 24191001, 24344204
- FOXRED1: PMID 20818383, 20858599, 25678554, 27215383
- COA1 {C}: PMID 27720676, 22356826, 23260140
- TMEM186 {C}: PMID 27720676
- DMAC2: PMID 27626371, 24191001
- TMEM70: PMID 24564666, 25678554, 27720676
- NDUFAF1: PMID 16218961, 17557076
- ECSIT: PMID 17344420
- ACAD9: PMID 20816094, 21057504
- COA1 {C}: PMID 23260140, 22356826
- COA1 {C}: PMID 22356826, 23260140
- NDUFAF6: PMID 18614015
- NDUFS8: PMID 9837812
- NDUFAF4 {C}: PMID 18179882
- COA1: PMID 27720676, 22356826, 23260140
- TMEM186: PMID 27720676
- COA1: PMID 23260140, 22356826
- COA1: PMID 22356826, 23260140
References:
- Formosa LE et al. (2015) Characterization of mitochondrial FOXRED1 in the assembly of respiratory chain complex I. Hum Mol Genet. PMID 25678554
- Haack TB et al. (2010) Exome sequencing identifies ACAD9 mutations as a cause of complex I deficiency. Nat Genet. PMID 21057504
- Zurita Rendón O et al. . PMID 24838397
- Szklarczyk R et al. (2012) Iterative orthology prediction uncovers new mitochondrial proteins and identifies C12orf62 as the human ortholog of COX14, a protein involved in the assembly of cytochrome c oxidase. Genome Biol. PMID 22356826
- Andrews B et al. (2013) Assembly factors for the membrane arm of human complex I. Proc Natl Acad Sci U S A. PMID 24191001
- Hejzlarová K et al. (2014) Nuclear genetic defects of mitochondrial ATP synthase. Physiol Res. PMID 24564666
- Saada A et al. (2009) Mutations in NDUFAF3 (C3ORF60), encoding an NDUFAF4 (C6ORF66)-interacting complex I assembly protein, cause fatal neonatal mitochondrial disease. Am J Hum Genet. PMID 19463981
- Bianciardi L et al. (2016) Exome sequencing coupled with mRNA analysis identifies NDUFAF6 as a Leigh gene. Mol Genet Metab. PMID 27623250
- Guerrero-Castillo S et al. (2017) The Assembly Pathway of Mitochondrial Respiratory Chain Complex I. Cell Metab. PMID 27720676
- Fassone E et al. (2010) FOXRED1, encoding an FAD-dependent oxidoreductase complex-I-specific molecular chaperone, is mutated in infantile-onset mitochondrial encephalopathy. Hum Mol Genet. PMID 20858599
- Mick DU et al. (2012) MITRAC links mitochondrial protein translocation to respiratory-chain assembly and translational regulation. Cell. PMID 23260140
- Sheftel AD et al. (2009) Human ind1, an iron-sulfur cluster assembly factor for respiratory complex I. Mol Cell Biol. PMID 19752196
- Zurita Rendón O et al. (2016) A Mutation in the Flavin Adenine Dinucleotide-Dependent Oxidoreductase FOXRED1 Results in Cell-Type-Specific Assembly Defects in Oxidative Phosphorylation Complexes I and II. Mol Cell Biol. PMID 27215383
- Guarani V et al. (2014) TIMMDC1/C3orf1 functions as a membrane-embedded mitochondrial complex I assembly factor through association with the MCIA complex. Mol Cell Biol. PMID 24344204
- Calvo SE et al. (2010) High-throughput, pooled sequencing identifies mutations in NUBPL and FOXRED1 in human complex I deficiency. Nat Genet. PMID 20818383
- Vogel RO et al. (2005) Human mitochondrial complex I assembly is mediated by NDUFAF1. FEBS J. PMID 16218961
- Heide H et al. (2012) Complexome profiling identifies TMEM126B as a component of the mitochondrial complex I assembly complex. Cell Metab. PMID 22982022
- Dunning CJ et al. (2007) Human CIA30 is involved in the early assembly of mitochondrial complex I and mutations in its gene cause disease. EMBO J. PMID 17557076
- Vogel RO et al. (2007) Investigation of the complex I assembly chaperones B17.2L and NDUFAF1 in a cohort of CI deficient patients. Mol Genet Metab. PMID 17383918
- Saada A et al. (2008) C6ORF66 is an assembly factor of mitochondrial complex I. Am J Hum Genet. PMID 18179882
- Rhein VF et al. (2013) NDUFAF7 methylates arginine 85 in the NDUFS2 subunit of human complex I. J Biol Chem. PMID 24089531
- Vogel RO et al. (2007) Cytosolic signaling protein Ecsit also localizes to mitochondria where it interacts with chaperone NDUFAF1 and functions in complex I assembly. Genes Dev. PMID 17344420
- Nouws J et al. (2010) Acyl-CoA dehydrogenase 9 is required for the biogenesis of oxidative phosphorylation complex I. Cell Metab. PMID 20816094
- Pagliarini DJ et al. (2008) A mitochondrial protein compendium elucidates complex I disease biology. Cell. PMID 18614015
- Ogilvie I et al. (2005) A molecular chaperone for mitochondrial complex I assembly is mutated in a progressive encephalopathy. J Clin Invest. PMID 16200211
- Signes A et al. (2018) Assembly of mammalian oxidative phosphorylation complexes I-V and supercomplexes. Essays Biochem. PMID 30030361
- Loeffen J et al. (1998) The first nuclear-encoded complex I mutation in a patient with Leigh syndrome. Am J Hum Genet. PMID 9837812
- Rhein VF et al. (2016) NDUFAF5 Hydroxylates NDUFS7 at an Early Stage in the Assembly of Human Complex I. J Biol Chem. PMID 27226634
- Stroud DA et al. (2016) Accessory subunits are integral for assembly and function of human mitochondrial complex I. Nature. PMID 27626371